Polyprenyl Metabolism in Albidovulum xiamenense CGMCC 1 10789
Subsystem of EMBL GEMs Albidovulum xiamenense CGMCC 1 10789, a genome-scale metabolic model of Albidovulum xiamenense CGMCC 1 10789. It holds 3 reactions and 2 genes.
The model file names no subsystems; reactions are grouped by the subsystem or pathway that their identifiers have in BiGG, VMH, KEGG or MetaCyc, so a group may be only a fragment of its pathway.

- Farnesyl diphosphate + 7 Isopentenyl diphosphate => 7 Diphosphate + All trans Decaprenyl diphosphate in the cytosol. Decaprenyl synthase (EC 2.5.1.91), encoded by WP_092500994.1.
- Isopentenyl diphosphate + All trans Decaprenyl diphosphate => Diphosphate + Undecaprenyl diphosphate in the cytosol. Undecaprenyl-diphosphate synthase, encoded by WP_092500994.1.
- 2-C-methyl-D-erythritol 2,4-cyclodiphosphate + H+ => 1-hydroxy-2-methyl-2-(E)-butenyl 4-diphosphate + H2O in the cytosol. 2C-methyl-D-erythritol 2,4 cyclodiphosphate dehydratase, encoded by WP_092500010.1.

Genes: WP_092500994.1, WP_092500010.1